Peroxisome - yeast - Nakaseomyces glabratus
KEGG pathway cgr04149
Organism: Nakaseomyces glabratus (Eukaryotes > Fungi > Ascomycetes > Saccharomycetes)
The steps and any description are KEGG's general ones. This genome's genes are matched to them by orthology.
Class: Cellular Processes > Transport and catabolism

[Genes]
- GVI51_B03135 (2886676): uncharacterized protein [K10956]
- GVI51_H04807 (2888525): uncharacterized protein [K10956]
- GVI51_A04037 (2886397): uncharacterized protein [K09481]
- GVI51_I04851 (9488009): uncharacterized protein [K09481]
- GVI51_M11011 (9488063): uncharacterized protein [K07342]
- GET3 (2890983): GET3 [K01551; EC 7.3.2.7, 7.3.-.-]
- PEX24 (2889109): PEX24 [K28906]
- PEX29 (2891292): PEX29 [K28906]
- PEX23B (2886434): PEX23B [K28907]
- PEX23 (2887855): PEX23 [K28907]
- PEX32 (2891658): PEX32 [K28907]
- GVI51_B02475 (2886545): uncharacterized protein [K28992]
- GVI51_K05027 (2890509): uncharacterized protein [K17279]
- PEX3 (2891172): PEX3 [K13336]
- PEX19 (2887222): PEX19 [K13337]
- PEX5B (2889938): PEX5B [K13342]
- PEX5 (2890061): PEX5 [K13342]
- PEX7 (2886673): PEX7 [K13341]
- PEX21 (2887900): PEX21 [K28903]
- GVI51_B03817 (9487968): uncharacterized protein [K28910]
- PEX17 (2890016): PEX17 [K28902]
- PEX14 (2887380): PEX14 [K13343]
- PEX13 (2886406): PEX13 [K13344]
- PEX8 (2890162): PEX8 [K28901]
- PEX2 (2889156): PEX2 [K06664; EC 2.3.2.27, 2.3.2.36]
- PEX10 (2891284): PEX10 [K13346; EC 2.3.2.27]
- PEX12 (2891722): PEX12 [K13345]
- PEX4 (2889243): PEX4 [K10689; EC 2.3.2.23]
- PEX22 (2889573): PEX22 [K28904]
- PEX1 (2888733): PEX1 [K13338; EC 3.6.4.-]
- PEX6 (2887074): PEX6 [K13339; EC 3.6.4.-]
- PEX15 (2887619): PEX15 [K22260]
- PEX11 (2887121): PEX11 [K13352]
- PEX25 (2889352): PEX25 [K28905]
- FIS1 (2891444): FIS1 [K17969]
- GVI51_G04169 (2888015): uncharacterized protein [K17970]
- GVI51_L03003 (2890850): uncharacterized protein [K17970]
- GVI51_D05797 (2887064): uncharacterized protein [K17065; EC 3.6.5.5]
- GVI51_H04279 (2888672): uncharacterized protein [K28994]
- GVI51_L10681 (2891045): uncharacterized protein [K28995]
- GVI51_M06215 (2891667): uncharacterized protein [K06030; EC 3.6.5.-]
- GVI51_I06831 (2889064): uncharacterized protein [K17775]
- GVI51_H09361 (2888759): uncharacterized protein [K01897; EC 6.2.1.3]
- GVI51_I09735 (2889275): uncharacterized protein [K01897; EC 6.2.1.3]
- GVI51_K07139 (2890400): uncharacterized protein [K01897; EC 6.2.1.3]
- GVI51_A03575 (2886280): uncharacterized protein [K00232; EC 1.3.3.6]
- GVI51_L01947 (2890894): uncharacterized protein [K14729; EC 4.2.1.-, 1.1.1.-]
- GVI51_H06677 (2888768): uncharacterized protein [K07513; EC 2.3.1.16]
- CTA1 (2890076): CTA1 [K03781; EC 1.11.1.6]
- GVI51_F04697 (2887801): uncharacterized protein [K13239; EC 5.3.3.8]
- GVI51_H07975 (2888438): uncharacterized protein [K13237; EC 1.3.1.124]
- GVI51_C04785 (2886927): uncharacterized protein [K00624; EC 2.3.1.7]
- GVI51_I08151 (2889402): uncharacterized protein [K00624; EC 2.3.1.7]
- GVI51_J11649 (2889468): uncharacterized protein [K00624; EC 2.3.1.7]
- GVI51_K01617 (2890028): uncharacterized protein [K00624; EC 2.3.1.7]
- GVI51_K06699 (2890409): uncharacterized protein [K22133; EC 6.2.1.8]
- GVI51_B04829 (2886496): uncharacterized protein [K00031; EC 1.1.1.42]
- IDP1 (2887212): IDP1 [K00031; EC 1.1.1.42]
- GVI51_H03443 (2888820): uncharacterized protein [K00031; EC 1.1.1.42]
- GVI51_B03993 (2886669): uncharacterized protein [K01068; EC 3.1.2.2]
- GVI51_M03113 (2891496): uncharacterized protein [K12261; EC 4.1.2.63]
- GVI51_J08393 (2889712): uncharacterized protein [K28996; EC 3.1.1.-]
- GVI51_J00275 (2889910): uncharacterized protein [K28998; EC 3.1.1.1]
- GVI51_L10989 (2891023): uncharacterized protein [K28998; EC 3.1.1.1]
- GVI51_M11099 (2891395): uncharacterized protein [K28998; EC 3.1.1.1]
- GVI51_B03575 (2886513): uncharacterized protein [K01647; EC 2.3.3.1]
- GVI51_H03795 (2888584): uncharacterized protein [K01647; EC 2.3.3.1]
- GVI51_L09031 (2891102): uncharacterized protein [K01647; EC 2.3.3.1]
- GVI51_E01485 (2887365): uncharacterized protein [K00026; EC 1.1.1.37]
- MDH1 (2890781): MDH1 [K00026; EC 1.1.1.37]
- GVI51_L06677 (2890817): uncharacterized protein [K00026; EC 1.1.1.37]
- GVI51_L03795 (2890761): uncharacterized protein [K01638; EC 2.3.3.9]
- GVI51_D01793 (2887029): uncharacterized protein [K14454; EC 2.6.1.1]
- GVI51_J04389 (2889642): uncharacterized protein [K14454; EC 2.6.1.1]
- GVI51_K10813 (2890081): uncharacterized protein [K01705; EC 4.2.1.36]
- GVI51_C04609 (2886832): uncharacterized protein [K28999]
- STR3 (2890748): STR3 [K01760; EC 4.4.1.13]
- GPD2 (2886789): GPD2 [K00006; EC 1.1.1.8]
- GPD1 (2890024): GPD1 [K00006; EC 1.1.1.8]
- GVI51_I03729 (2889096): uncharacterized protein [K29000]
- GLR1 (2888553): GLR1 [K00383; EC 1.8.1.7]
- ECM4 (2888060): ECM4 [K29001; EC 1.8.5.1, 2.5.1.18]
- GVI51_A01463 (2886357): uncharacterized protein [K01440; EC 3.5.1.19]
- GVI51_M12089 (2891419): uncharacterized protein [K06944; EC 3.6.5.-]
- GVI51_L10901 (2891019): uncharacterized protein [K12200]
- GVI51_D00231 (2886972): uncharacterized protein [K15628; EC 7.6.2.4]
- (ALD),: peroxisomal long-chain fatty acid import protein [EC:7.6.2.4]
- GVI51_M02299 (2891458): uncharacterized protein [K15628; EC 7.6.2.4]
- GVI51_D04719 (2887129): uncharacterized protein [K13354]
- GVI51_I04389 (2889035): uncharacterized protein [K08745; EC 6.2.1.-]
- GVI51_H03113 (2888843): uncharacterized protein [K22138]
- GVI51_F07645 (2887753): uncharacterized protein [K22139]
- GVI51_I01969 (2888984): uncharacterized protein [K22139]
- GVI51_F03839 (2887686): ADP/ATP carrier protein [K05863]
